Pentose and glucuronate interconversion in Paraflavitalea soli

Class: Carbohydrate metabolism. Proteins placed by automatic annotation (unreviewed entries).

Member: glucuronate isomerase (EC 5.3.1.12). Genes: uxaC (D3H65_17420, A0A3B7MRP4)
  D-glucuronate = D-fructuronate [RHEA:13049]
  aldehydo-D-galacturonate = keto-D-tagaturonate [RHEA:27702]
Member: mannonate dehydratase (EC 4.2.1.8). Genes: uxuA (D3H65_02785, A0A3B7MMV2), uxuA (D3H65_29565, A0A3B7N1F4)
  D-mannonate = 2-dehydro-3-deoxy-D-gluconate + H2O [RHEA:20097]
